L-isoleucine biosynthesis in Mycobacterium shottsii

Class: Amino-acid biosynthesis. Proteins placed by automatic annotation (unreviewed entries).

Sub-pathway: 2-oxobutanoate from L-threonine
Step 1 of 1: threonine ammonia-lyase (EC 4.3.1.19). Genes: ilvA (MSHO_35950, A0A7I7LF66)
  L-threonine = 2-oxobutanoate + NH4(+) [RHEA:22108]

Sub-pathway: L-isoleucine from 2-oxobutanoate
Step 1 of 4: acetolactate synthase (EC 2.2.1.6). Genes: ilvX (MSHO_04640, A0A7I7L6Q7), ilvG (MSHO_40220, A0A7I7LGC2), ilvB1 (MSHO_55350, A0A7I7LKR2), ilvH (MSHO_55340, A0A7I7LLJ2)
  2 pyruvate + H(+) = (2S)-2-acetolactate + CO2 [RHEA:25249]
Step 2 of 4: ketol-acid reductoisomerase (NADP(+)) (EC 1.1.1.86); ketol-acid reductoisomerase [NAD(P)(+)] (EC 1.1.1.383). Genes: ilvC (MSHO_55330, A0A7I7LK21)
  (2R)-2,3-dihydroxy-3-methylbutanoate + NADP(+) = (2S)-2-acetolactate + NADPH + H(+) [RHEA:22068]
  (2R,3R)-2,3-dihydroxy-3-methylpentanoate + NADP(+) = (S)-2-ethyl-2-hydroxy-3-oxobutanoate + NADPH + H(+) [RHEA:13493]
Step 3 of 4: dihydroxy-acid dehydratase (EC 4.2.1.9). Genes: ilvD (MSHO_18160, A0A7I7L8R7)
  (2R)-2,3-dihydroxy-3-methylbutanoate = 3-methyl-2-oxobutanoate + H2O [RHEA:24809]
  (2R,3R)-2,3-dihydroxy-3-methylpentanoate = (S)-3-methyl-2-oxopentanoate + H2O [RHEA:27694]
Step 4 of 4: branched-chain-amino-acid transaminase (EC 2.6.1.42). Genes: ilvE (MSHO_46690, A0A7I7LHS8)
  L-isoleucine + 2-oxoglutarate = (S)-3-methyl-2-oxopentanoate + L-glutamate [RHEA:24801]
  L-valine + 2-oxoglutarate = 3-methyl-2-oxobutanoate + L-glutamate [RHEA:24813]
  L-leucine + 2-oxoglutarate = 4-methyl-2-oxopentanoate + L-glutamate [RHEA:18321]

Not placed at a step:
Other members. Genes: MSHO_21910 (A0A7I7L9X9)
